MapMan bin: Cell cycle organisation > DNA replication > endoreduplication > somatic DNA topoisomerase VI complex
Species: Oryza sativa Kitaake
Database: MapMan bin assignment (PLAZA 5.0)
Identifier: 13.2.6.1
Parent bin: Cell cycle organisation > DNA replication > endoreduplication
Child terms with annotated genes: Cell cycle organisation > DNA replication > endoreduplication > somatic DNA topoisomerase VI complex > subunit TOP6A (1); Cell cycle organisation > DNA replication > endoreduplication > somatic DNA topoisomerase VI complex > subunit TOP6B (1)

Cell cycle organisation > DNA replication > endoreduplication > somatic DNA topoisomerase VI complex > subunit TOP6A (1):
OsKitaake03g135800

Cell cycle organisation > DNA replication > endoreduplication > somatic DNA topoisomerase VI complex > subunit TOP6B (1):
OsKitaake09g033300
